# Protein processing in endoplasmic reticulum - Methylobacterium phyllosphaerae
KEGG pathway mphy04141
Organism: Methylobacterium phyllosphaerae (Prokaryotes > Bacteria > Alphaproteobacteria > Methylobacterium)
Projected from a reference pathway through KEGG orthologs, so not all of it need apply to this organism.
Class: Genetic Information Processing > Folding, sorting and degradation

## Genes
- MCBMB27_04768: chaperone protein HtpG [K04079]
- MCBMB27_03536: 219 kDa heat shock protein [K13993]
- MCBMB27_03677: putative 15 kDa heat shock protein [K13993]
